Photosynthesis - Vigna radiata (mung bean)
KEGG pathway vra00195
Organism: Vigna radiata (mung bean) (Eukaryotes > Plants > Eudicots > Pea family)
Genes are placed on KEGG's reference pathway by orthology. The organism may not use every step.
Class: Metabolism > Energy metabolism

Reactions
  Plastoquinol + Oxidized plastocyanin => Plastoquinone + Reduced plastocyanin. Plastoquinol + 2 Oxidized plastocyanin + 2 H+ <=> Plastoquinone + 2 Reduced plastocyanin + 4 H+ (R03817, EC 7.1.1.6). Catalysed by cytochrome b6-f complex iron-sulfur subunit: 106754175.
  Plastoquinone + H2O => Plastoquinol + Oxygen. 2 H2O + 2 Plastoquinone + 4 hn <=> Oxygen + 2 Plastoquinol (R09503, EC 1.10.3.9). Catalysed by photosystem II P680 reaction center D1 protein: 106761818.

Other genes on the map
  106768113: oxygen-evolving enhancer protein 1, chloroplastic [K02716]
  106778062: oxygen-evolving enhancer protein 1, chloroplastic [K02716]
  106758773: psbP-like protein 1, chloroplastic [K02717]
  106764695: oxygen-evolving enhancer protein 2, chloroplastic-like [K02717]
  106778792: oxygen-evolving enhancer protein 2, chloroplastic [K02717]
  106771345: photosynthetic NDH subunit of lumenal location 2, chloroplastic [K08901]
  106772875: oxygen-evolving enhancer protein 3-2, chloroplastic [K08901]
  106778556: photosynthetic NDH subunit of lumenal location 3, chloroplastic [K08901]
  106761826: photosystem II 10 kDa polypeptide, chloroplastic [K03541]
  106759760: photosystem II 22 kDa protein, chloroplastic [K03542]
  106757657: photosystem II reaction center W protein, chloroplastic [K02721]
  106770807: photosystem II reaction center W protein, chloroplastic-like [K02721]
  106755585: photosystem II core complex proteins psbY, chloroplastic [K02723]
  106767622: photosystem II core complex proteins psbY, chloroplastic [K02723]
  106754237: photosystem II repair protein PSB27-H1, chloroplastic [K08902]
  106758006: photosystem II reaction center PSB28 protein, chloroplastic isoform X1 [K08903]
  106770959: photosystem II reaction center PSB28 protein, chloroplastic [K08903]
  106780382: photosystem I reaction center subunit II, chloroplastic [K02692]
  106769759: photosystem I reaction center subunit IV, chloroplastic [K02693]
  106776372: photosystem I reaction center subunit IV A, chloroplastic-like [K02693]
  106765722: photosystem I reaction center subunit III, chloroplastic [K02694]
  106762387: photosystem I reaction center subunit V, chloroplastic [K08905]
  106762156: photosystem I reaction center subunit VI-2, chloroplastic-like [K02695]
  106773542: photosystem I reaction center subunit VI-2, chloroplastic [K02695]
  106760980: photosystem I reaction center subunit psaK, chloroplastic [K02698]
  106759560: photosystem I reaction center subunit XI, chloroplastic [K02699]
  106763549: photosystem I reaction center subunit N, chloroplastic isoform X1 [K02701]
  106754761: photosystem I subunit O [K14332]
  106759922: plastocyanin [K02638]
  106754422: uncharacterized protein LOC106754422 [K02639]
  106769577: uncharacterized protein LOC106769577 [K02639]
  106769862: ferredoxin, root R-B1 [K02639]
  106775678: ferredoxin-like [K02639]
  106775679: ferredoxin-like [K02639]
  106775680: ferredoxin-like [K02639]
  106775681: ferredoxin-A [K02639]
  106777860: uncharacterized protein LOC106777860 [K02639]
  106769516: ferredoxin--NADP reductase, leaf isozyme, chloroplastic [K02641; EC 1.18.1.2]
  106775989: ferredoxin--NADP reductase, root isozyme, chloroplastic isoform X2 [K02641; EC 1.18.1.2]
  106777632: ferredoxin--NADP reductase, leaf isozyme, chloroplastic [K02641; EC 1.18.1.2]
  106767279: cytochrome c6, chloroplastic [K08906]
  106762143: ATP synthase gamma chain, chloroplastic-like [K02115]
  106775908: ATP synthase gamma chain, chloroplastic [K02115]
  106780079: ATP synthase gamma chain, chloroplastic [K02115]
  106766849: ATP synthase delta chain, chloroplastic [K02113]
  106759740: ATP synthase subunit b', chloroplastic [K02109]
